MapMan bin: RNA biosynthesis > transcriptional regulation > Homeobox  transcription factor superfamily > transcription factor (BEL)
Species: Sequoiadendron giganteum
Database: MapMan bin assignment (PLAZA 5.0)
Identifier: 15.5.3.5
Parent bin: RNA biosynthesis > transcriptional regulation > Homeobox  transcription factor superfamily

Genes assigned to this bin (9):
SEGI_34347, SEGI_01313, SEGI_22959, SEGI_26323, SEGI_01898, SEGI_00967, SEGI_14282, SEGI_11998, SEGI_33490
